Enterococcus faecium Gr17

Carbohydrate-active enzymes of this genome, by CAZy family (locus or protein name [GenBank protein]).
Taxonomy ID: 1352
Lineage: cellular organisms; Bacteria; Bacillati; Bacillota; Bacilli; Lactobacillales; Enterococcaceae; Enterococcus
Glycoside Hydrolases (GH) in 31 proteins; GlycosylTransferases (GT) in 17 proteins; Polysaccharide Lyases (PL) in 2 proteins; Carbohydrate Esterases (CE) in 2 proteins; Auxiliary Activitys (AA) in 2 proteins; Carbohydrate-Binding Modules (CBM) in 5 proteins

GH1
  EA467_11860 [AYQ60868.1]
  EA467_06110 [AYQ60025.1]
  EA467_11730 [AYQ60846.1]
  EA467_13005 [AYQ61051.1]
GH4
  EA467_13000 [AYQ61050.1]
  EA467_00860 [AYQ59313.1]
GH13
  EA467_10535 [AYQ60704.1]
  EA467_10975 (TreC) [AYQ60759.1]
  EA467_10215 (fragment) [AYQ60654.1]
  EA467_02340 [AYQ59506.1]
GH18+CBM5
  EA467_12385 [AYQ60945.1]
GH23
  EA467_04015 [AYQ59739.1]
GH25
  EA467_04740 (fragment) [AYQ59836.1]
GH28
  EA467_07270 [AYQ60230.1]
GH35
  EA467_06825 [AYQ60155.1]
GH38
  EA467_07395 [AYQ60249.1]
  EA467_08260 [AYQ60377.1]
GH43
  EA467_06390 [AYQ60075.1]
GH73
  EA467_10935 [AYQ60755.1]
  EA467_08140 [AYQ60358.1]
  EA467_03500 [AYQ59659.1]
GH73+CBM50+CBM50+CBM50+CBM50+CBM50+CBM50
  EA467_07510 [AYQ60270.1]
GH78
  EA467_02480 [AYQ59529.1]
GH88
  EA467_06820 [AYQ60154.1]
  EA467_00295 [AYQ59220.1]
GH92
  EA467_07410 [AYQ60252.1]
GH105
  EA467_09735 [AYQ60590.1]
GH125
  EA467_07400 [AYQ60250.1]
GH154
  EA467_06835 [AYQ60157.1]
GH170
  EA467_02940 [AYQ59573.1]
  EA467_11745 [AYQ60849.1]
GT2
  EA467_10625 [AYQ60716.1]
  EA467_11550 [AYQ60824.1]
  EA467_04855 [AYQ59853.1]
  EA467_04865 [AYQ59855.1]
  EA467_04775 [AYQ59842.1]
GT2+GT2
  EA467_04805 [AYQ59845.1]
GT4
  EA467_13135 [AYQ61071.1]
  EA467_04560 [AYQ59806.1]
  EA467_13145 [AYQ61073.1]
  EA467_04765 [AYQ59840.1]
  EA467_13140 [AYQ61072.1]
GT8
  EA467_01940 [AYQ59443.1]
GT51
  EA467_07380 [AYQ60246.1]
  EA467_12935 [AYQ61039.1]
GT119
  EA467_03275 [AYQ59626.1]
  EA467_11585 [AYQ60829.1]
GTnc
  EA467_04860 [AYQ59854.1]
PL8
  EA467_06760 [AYQ60143.1]
PL9
  EA467_11430 [AYQ60810.1]
CE8
  EA467_07295 (fragment) [AYQ60233.1]
CE12
  EA467_07360 [AYQ60242.1]
AA10
  EA467_04645 [AYQ59820.1]
  EA467_05895 [AYQ59993.1]
CBM50
  EA467_11230 [AYQ60780.1]
  EA467_03140 [AYQ59604.1]
  EA467_03605 [AYQ59674.1]